Dimethylallyl diphosphate biosynthesis in Adlercreutzia equolifaciens subsp. celatus DSM 18785

Class: Isoprenoid biosynthesis. Proteins placed by automatic annotation (unreviewed entries).

Sub-pathway: dimethylallyl diphosphate from (2E)-4-hydroxy-3-methylbutenyl diphosphate
Step 1 of 1: 4-hydroxy-3-methylbut-2-enyl diphosphate reductase (EC 1.17.7.4). Genes: ispH (DMP10_03270, A0A3N0AX33)
  isopentenyl diphosphate + 2 oxidized [2Fe-2S]-[ferredoxin] + H2O = (2E)-4-hydroxy-3-methylbut-2-enyl diphosphate + 2 reduced [2Fe-2S]-[ferredoxin] + 2 H(+) [RHEA:24488]
  dimethylallyl diphosphate + 2 oxidized [2Fe-2S]-[ferredoxin] + H2O = (2E)-4-hydroxy-3-methylbut-2-enyl diphosphate + 2 reduced [2Fe-2S]-[ferredoxin] + 2 H(+) [RHEA:24825]
